Organism: Actinopolyspora xinjiangensis. Proteins placed by automatic annotation (unreviewed entries).

Member: 6-carboxytetrahydropterin synthase (EC 4.1.2.50). Genes: SAMN04487905_103330 (A0A1H0S2H8)
  7,8-dihydroneopterin 3'-triphosphate + H2O = 6-carboxy-5,6,7,8-tetrahydropterin + triphosphate + acetaldehyde + 2 H(+) [RHEA:27966]
Member: 7-carboxy-7-deazaguanine synthase (EC 4.3.99.3). Genes: queE (SAMN04487905_103329, A0A1H0S1I1)
  6-carboxy-5,6,7,8-tetrahydropterin + H(+) = 7-carboxy-7-carbaguanine + NH4(+) [RHEA:27974]

Pathway: 7-cyano-7-deazaguanine biosynthesis (purine metabolism) in Actinopolyspora xinjiangensis.
